One subsystem of BMID000000141998_fly (Mouse-GEM), a genome-scale metabolic model of Drosophila melanogaster: 20 reactions and 16 genes.
The model file names no subsystems; reactions are grouped by the subsystem or pathway that their identifiers have in BiGG, VMH, KEGG or MetaCyc, so a group may be only a fragment of its pathway.

- H2O + carnosine zwitterion -> beta-alanine zwitterion + L-histidine zwitterion in the intracellular. 1 carnosine zwitterion + 1 H2O = 1 L-histidine zwitterion + 1 beta-alanine zwitterion (EC 3.4.13.18, 3.4.13.20, 3.4.13.3), encoded by Dmel_CG17337_i. BIGG: NBAHH, NBAHH_ir
BIOPATH: RXN01397
BRENDA: BS361505
KEGG: R01166
MXNREF: MNXR3788
SEED: rxn00865, rxn10579
- H(+) + L-histidine zwitterion <-> CO(2) + histaminium in the intracellular. 1 H(+) + 1 L-histidine zwitterion = 1 CO(2) + 1 histaminium (EC 4.1.1.22, 4.1.1.28), encoded by Dmel_CG10697_i or Dmel_CG10697_2_i or Dmel_CG10697_3_i or Dmel_CG3454_i or Dmel_CG3454_2_i or MetaCyc_FBGN0005619_MONOMER_i. BIGG: HISDC
BIOPATH: RXN00455
BRENDA: BR283
KEGG: R01167
METACYC: HISTIDINE-DECARBOXYLASE-RXN
MXNREF: MNXR2964
REACTOME: REACT_115661, REACT_127364, REACT_130479, REACT_131907, REACT_132708, REACT_134167, REACT_134195, REACT_137476, REACT_137497, REACT_138167, REACT_139830, REACT_147594, REACT_85097
RHEA: 20840, 20841, 20842, 20843
SEED: rxn00866
UPA: UCR01167, UER00786
- H2O + dioxygen + histaminium <-> hydrogen peroxide + NH4(+) + imidazole-4-acetaldehyde in the intracellular. 1 H2O + 1 dioxygen + 1 histaminium = 1 NH4(+) + 1 imidazole-4-acetaldehyde + 1 hydrogen peroxide (EC 1.4.3.22, 1.4.3.6), no gene assigned. BIGG: HISTASE
BIOPATH: RXN00748
BRENDA: BR48925
KEGG: R02150
METACYC: RXN-9600
MXNREF: MNXR2965
RHEA: 25625, 25626, 25627, 25628
- NH4(+) + trans-urocanate <-> L-histidine zwitterion in the intracellular. 1 NH4(+) + 1 trans-urocanate = 1 L-histidine zwitterion (EC 4.3.1.3), no gene assigned. BIGG: HISD, HISDr
BIOPATH: RXN00205
BRENDA: BR3425
KEGG: R01168
METACYC: HISTIDINE-AMMONIA-LYASE-RXN
MXNREF: MNXR2963
REACTOME: REACT_107886, REACT_109338, REACT_1225, REACT_127557, REACT_31818, REACT_77014, REACT_77456, REACT_78794, REACT_86125, REACT_94858, REACT_97533
RHEA: 21232, 21233, 21234, 21235
SEED: rxn00867
UPA: UCR01168, UER00549
- H2O + NAD(+) + L-histidinal <-> 2 H(+) + NADH(2-) + L-histidine zwitterion in the intracellular. 1 H2O + 1 L-histidinal + 1 NAD(+) = 2 H(+) + 1 NADH(2-) + 1 L-histidine zwitterion (EC 1.1.1.23), no gene assigned. KEGG: R01163
METACYC: HISTALDEHYD-RXN
MXNREF: MNXR59227
RHEA: 33803, 33804, 33805, 33806
SEED: rxn00863, rxn05934
- 2 H(+) + NADH(2-) + imidazole-4-acetate -> H2O + NAD(+) + imidazole-4-acetaldehyde in the intracellular. 2 H(+) + 1 NADH(2-) + 1 imidazole-4-acetate = 1 imidazole-4-acetaldehyde + 1 H2O + 1 NAD(+) (EC 1.2.1.3), encoded by Dmel_CG31075_i or Dmel_CG3752_i or Dmel_CG9629_i. BIGG: IMACTD, IMACTD_m
KEGG: R04065
METACYC: RXN-10089
MXNREF: MNXR3098
RHEA: 31059, 31060, 31061, 31062
SEED: rxn02853
- H2O + NAD(+) + 1-methylimidazole-4-acetaldehyde -> H(+) + NADH(2-) + 3-Methylimidazoleacetic acid in the intracellular. 1 H2O + 1 1-methylimidazole-4-acetaldehyde + 1 NAD(+) = 1 H(+) + 1 H(+) + 1 NADH(2-) + 1 3-Methylimidazoleacetic acid (EC 1.2.1.5), encoded by Dmel_CG11140_i or Dmel_CG11140_2_i or Dmel_CG11140_3_i or Dmel_CG11140_4_i or Dmel_CG11140_5_i. BIGG: MACOXO
KEGG: R04996
MXNREF: MNXR55686
SEED: rxn03400
- H(+) + NADH(2-) + L-histidinal <-> NAD(+) + L-histidinol(1+) in the intracellular. 1 H(+) + 1 NADH(2-) + 1 L-histidinal = 1 L-histidinol(1+) + 1 NAD(+) (EC 1.1.1.23), no gene assigned. BRENDA: BS371011
KEGG: R03012
METACYC: HISTOLDEHYD-RXN
MXNREF: MNXR58251
RHEA: 33799, 33800, 33801, 33802
SEED: rxn02159
- phosphate + L-histidinol(1+) <-> H2O + L-histidinol phosphate(1-) in the intracellular. 1 L-histidinol(1+) + 1 phosphate = 1 L-histidinol phosphate(1-) + 1 H2O (EC 3.1.3.15), no gene assigned. BIGG: HISTP
BIOPATH: RXN00548
BRENDA: BR19199
KEGG: R03013
METACYC: HISTIDPHOS-RXN
MXNREF: MNXR2969
RHEA: 14465, 14466, 14467, 14468
SEED: rxn02160
UPA: UCR03013, UER00013
- L-glutamate + 3-(imidazol-4-yl)-2-oxopropyl phosphate(2-) <-> 2-oxoglutarate + L-histidinol phosphate(1-) in the intracellular. 1 3-(imidazol-4-yl)-2-oxopropyl phosphate(2-) + 1 L-glutamate = 1 L-histidinol phosphate(1-) + 1 2-oxoglutarate (EC 2.6.1.9), no gene assigned. BIGG: HSTPT, HSTPTr
BRENDA: BR47443
KEGG: R03243
METACYC: HISTAMINOTRANS-RXN
MXNREF: MNXR31722
RHEA: 23744, 23745, 23746, 23747
SEED: rxn02320
UPA: UCR03243, UER00012
- H(+) + S-adenosyl-L-homocysteine + N(pros)-methyl-L-histidine -> S-adenosyl-L-methionine + L-histidine zwitterion in the intracellular. 1 H(+) + 1 S-adenosyl-L-homocysteine + 1 N(pros)-methyl-L-histidine = 1 L-histidine zwitterion + 1 S-adenosyl-L-methionine (EC 2.1.1.-), encoded by Dmel_CG9531_i. BIGG: ARMT
KEGG: R01159
MXNREF: MNXR790
SEED: rxn00860
- 4-Imidazolone-5-propanoate <-> H2O + H(+) + trans-urocanate in the intracellular. 1 H(+) + 1 4-Imidazolone-5-propanoate = 1 H(+) + 1 H2O + 1 trans-urocanate (EC 4.2.1.49), no gene assigned. BIGG: URCN
BIOPATH: RXN01205
BRENDA: BR428
KEGG: R02914
METACYC: UROCANATE-HYDRATASE-RXN
MXNREF: MNXR56038
REACTOME: REACT_103396, REACT_106408, REACT_108112, REACT_109123, REACT_115171, REACT_1166, REACT_138958, REACT_29286, REACT_33847, REACT_77247, REACT_81952, REACT_92891
RHEA: 13101, 13102, 13103, 13104
SEED: rxn02085
UPA: UCR02914, UER00550
- 1-(5-phospho-D-ribosyl)-5-[(5-phospho-D-ribosylamino)methylideneamino]imidazole-4-carboxamide(4-) <-> H2O + 1-(5-phosphoribosyl)-5'-AMP in the intracellular. 1 1-(5-phospho-D-ribosyl)-5-[(5-phospho-D-ribosylamino)methylideneamino]imidazole-4-carboxamide(4-) = 1 1-(5-phosphoribosyl)-5'-AMP + 1 H2O (EC 3.5.4.19), no gene assigned. BIGG: PRAMPC
BIOPATH: RXN00401
BRENDA: BR26113
KEGG: R04037
METACYC: HISTCYCLOHYD-RXN
MXNREF: MNXR4424
RHEA: 20049, 20050, 20051, 20052
SEED: rxn02835
UPA: UCR04037, UER00008
- H(+) + diphosphate(3-) + 1-(5-phosphoribosyl)-5'-AMP <-> H2O + 1-(5-phospho-D-ribosyl)-ATP in the intracellular. 1 H(+) + 1 diphosphate(3-) + 1 1-(5-phosphoribosyl)-5'-AMP = 1 1-(5-phospho-D-ribosyl)-ATP + 1 H2O (EC 3.6.1.31), no gene assigned. BIGG: PRATPP
BIOPATH: RXN01458
KEGG: R04035
METACYC: HISTPRATPHYD-RXN
MXNREF: MNXR4426
RHEA: 22828, 22829, 22830, 22831
SEED: rxn02834
UPA: UCR04035, UER00007
- ATP + 5-phosphoribosyl diphosphate <-> diphosphate(3-) + 1-(5-phospho-D-ribosyl)-ATP in the intracellular. 1 ATP + 1 5-phosphoribosyl diphosphate = 1 diphosphate(3-) + 1 1-(5-phospho-D-ribosyl)-ATP (EC 2.4.2.17), no gene assigned. BIGG: ATPPRT, ATPPRTr
BIOPATH: RXN00983
KEGG: R01071
METACYC: ATPPHOSPHORIBOSYLTRANS-RXN
MXNREF: MNXR55088
RHEA: 18473, 18474, 18475, 18476
SEED: rxn00789
UPA: UCR01071, UER00006
- H2O + 4-Imidazolone-5-propanoate <-> H(+) + N-formimidoyl-L-glutamate(1-) in the intracellular. 1 H(+) + 1 H2O + 1 4-Imidazolone-5-propanoate = 1 H(+) + 1 N-formimidoyl-L-glutamate(1-) (EC 3.5.2.7), no gene assigned. BIGG: IZPN
BIOPATH: RXN01175
BRENDA: BR19259
KEGG: R02288
METACYC: IMIDAZOLONEPROPIONASE-RXN
MXNREF: MNXR55662
REACTOME: REACT_106976, REACT_107522, REACT_108263, REACT_108490, REACT_109582, REACT_114881, REACT_30383, REACT_30978, REACT_573, REACT_92464, REACT_96891, REACT_98459
RHEA: 23660, 23661, 23662, 23663
SEED: rxn01642
UPA: UCR02288, UER00551
- L-glutamate + 5-formimidoyltetrahydrofolate(2-) <-> (6S)-5,6,7,8-tetrahydrofolate + N-formimidoyl-L-glutamate(1-) in the intracellular. 1 L-glutamate + 1 5-formimidoyltetrahydrofolate(2-) = 1 N-formimidoyl-L-glutamate(1-) + 1 (6S)-5,6,7,8-tetrahydrofolate (EC 2.1.2.5, 4.3.1.4), no gene assigned. BIGG: GluForTx
BIOPATH: RXN00985
BRENDA: BR43944
KEGG: R02287
METACYC: GLUTAMATE-FORMIMINOTRANSFERASE-RXN
MXNREF: MNXR32839
REACTOME: REACT_105361, REACT_158468, REACT_28157, REACT_485, REACT_78662, REACT_79630, REACT_80939, REACT_84634, REACT_95008, REACT_99986
RHEA: 15097, 15098, 15099, 15100
SEED: rxn01641
UPA: UCR02287, UER00555
- 1-(5-phospho-D-ribosyl)-5-[(5-phospho-D-ribosylamino)methylideneamino]imidazole-4-carboxamide(4-) <-> 5-[(5-phospho-1-deoxy-D-ribulos-1-ylimino)methylamino]-1-(5-phospho-D-ribosyl)imidazole-4-carboxamide in the intracellular. 1 1-(5-phospho-D-ribosyl)-5-[(5-phospho-D-ribosylamino)methylideneamino]imidazole-4-carboxamide(4-) = 1 5-[(5-phospho-1-deoxy-D-ribulos-1-ylimino)methylamino]-1-(5-phospho-D-ribosyl)imidazole-4-carboxamide (EC 5.3.1.16), no gene assigned. BIGG: PRMICI, PRMICIi
BIOPATH: RXN00126
BRENDA: BR225
KEGG: R04640
METACYC: PRIBFAICARPISOM-RXN
MXNREF: MNXR4439
RHEA: 15469, 15470, 15471, 15472
SEED: rxn03175
UPA: UCR04640, UER00009
- H(+) + L-glutamate + 5-amino-1-(5-phospho-D-ribosyl)imidazole-4-carboxamide(2-) + D-erythro-1-(imidazol-4-yl)glycerol 3-phosphate(2-) <-> L-glutamine zwitterion + 5-[(5-phospho-1-deoxy-D-ribulos-1-ylimino)methylamino]-1-(5-phospho-D-ribosyl)imidazole-4-carboxamide in the intracellular. 1 H(+) + 1 D-erythro-1-(imidazol-4-yl)glycerol 3-phosphate(2-) + 1 5-amino-1-(5-phospho-D-ribosyl)imidazole-4-carboxamide(2-) + 1 L-glutamate = 1 5-[(5-phospho-1-deoxy-D-ribulos-1-ylimino)methylamino]-1-(5-phospho-D-ribosyl)imidazole-4-carboxamide + 1 L-glutamine zwitterion (EC 2.4.2.-, 4.1.3.-), no gene assigned. BIGG: IG3PS
BIOPATH: RXN01139
KEGG: R04558
METACYC: GLUTAMIDOTRANS-RXN
MXNREF: MNXR31741
RHEA: 24793, 24794, 24795, 24796
SEED: rxn03135
UPA: UCR04558, UER00010, UER00899
- H2O + 3-(imidazol-4-yl)-2-oxopropyl phosphate(2-) <-> D-erythro-1-(imidazol-4-yl)glycerol 3-phosphate(2-) in the intracellular. 1 3-(imidazol-4-yl)-2-oxopropyl phosphate(2-) + 1 H2O = 1 D-erythro-1-(imidazol-4-yl)glycerol 3-phosphate(2-) (EC 4.2.1.19), no gene assigned. BIGG: IGPDH
BIOPATH: RXN01204
BRENDA: BR404
KEGG: R03457
METACYC: IMIDPHOSDEHYD-RXN
MXNREF: MNXR3090
RHEA: 11040, 11041, 11042, 11043
SEED: rxn02473
UPA: UCR03457, UER00011

Subsystem: Histidine metabolism